UDP-α-D-galacturonate biosynthesis II (from D-galacturonate)

Organism: Olea europaea var. sylvestris
Source: Oeuropaea_sylvestrisCyc enzyme list, placed on PMN pathways by enzyme name (computationally predicted pathway/genome database)

Identifier: PWY-4
Synonyms: UDP-D-galacturonate biosynthesis (salvage pathway)
Pathway class: UDP-sugar Biosynthesis
Linked pathways: UDP-α-D-galacturonate -> homogalacturonan biosynthesis
Evidence in the reference record: experimental
References: PMID 14479162, 13752745, 14479161

Summary (from the reference record of this pathway):
General Information: Galacturonate (GalA) is a major sugar residue of plant pectic polysaccharides and a minor component of some plant arabinogalactan proteins (Darvill et al., 1980; Yates et al., 1996). GalA is also found in various cell-surface polysaccharides of different Gram negative bacteria (for review see [PMID 15563616]). The existence of GalA is not restricted to Gram-negative bacteria being present in the capsular polysaccharide of the Gram-positive human pathogen type-I Streptococcus pneumoniae, as well as in certain polysaccharides of the Cyanobacterium spp.. The synthesis of GalA-containing polymers requires UDP-α-D-galacturonate (UDP-GalA). The formation of UDP-D-GalA occurs via two routes: a) a salvage pathway leading to the formation of UDP-D-GalA from free galacturonate (this pathway), and b) a de novo synthesis route involving the epimerisation of UDP-D-glucuronate by a UDP-D-glucuronate 4-epimerase (UDP-α-D-galacturonate biosynthesis I (from UDP-D-glucuronate)). In plants, the primary role of the sugar salvage pathways is presumed to be in the recycling of sugars derived from the turnover of macromolecules such as polysaccharides, galactolipids and proteoglycans, which have sugar components. Key Notes on the Enzymes: The galacturonokinase and UDP-D-galacturonate pyrophosphorylase activities characterizing this pathway have been found in plants from extracts of Phaseolus aureus; unfortunately, further enzymatic characterization is not available at this time.

Reactions in order:
1. aldehydo-D-galacturonate <=> D-galactopyranuronate (RXN-14753; spontaneous)
2. D-galactopyranuronate + ATP => H+ + α-D-galacturonate 1-phosphate + ADP (EC 2.7.1.44; GALACTURONOKINASE-RXN)
   enzyme: D-galacturonokinase, encoded by Oeu011821.1
3. H+ + α-D-galacturonate 1-phosphate + UTP => UDP-α-D-galacturonate + diphosphate (RXN-3)
   no enzyme is linked to this step in the database

Genes (1): Oeu011821.1
